Pathway: MAPK signaling pathway - Salmo salar (Atlantic salmon) (part 1 of 2)
KEGG pathway sasa04010
Organism: Salmo salar (Atlantic salmon) (Eukaryotes > Animals > Fishes > other Teleostei)
Projected from a reference pathway through KEGG orthologs, so not all of it need apply to this organism.
Class: Environmental Information Processing > Signal transduction

The mitogen-activated protein kinase (MAPK) cascade is a highly conserved module that is involved in various cellular functions, including cell proliferation, differentiation and migration. Mammals express at least four distinctly regulated groups of MAPKs, extracellular signal-related kinases (ERK)-1/2, Jun amino-terminal kinases (JNK1/2/3), p38 proteins (p38alpha/beta/gamma/delta) and ERK5, that are activated by specific MAPKKs: MEK1/2 for ERK1/2, MKK3/6 for the p38, MKK4/7 (JNKK1/2) for the JNKs, and MEK5 for ERK5. Each MAPKK, however, can be activated by more than one MAPKKK, increasing the complexity and diversity of MAPK signalling. Presumably each MAPKKK confers responsiveness to distinct stimuli. For example, activation of ERK1/2 by growth factors depends on the MAPKKK c-Raf, but other MAPKKKs may activate ERK1/2 in response to pro-inflammatory stimuli.

Interactions and regulation (reference wiring, genes placed by orthology):
* 3',5'-Cyclic AMP activates rapgef2/106611555 [RAPGEF2] and KAPCB group (KAPCB, prkacba, prkacbb, 106592286 [PKA], 106564260 [PKA], 106606839 [PKA]).
* rapgef2/106611555 [RAPGEF2] activates rash group (rash, kras, rask, rras, rras2, mrasa, 106573361 [HRAS], 106601908 [KRAS], 106606379 [KRAS], 106562341 [RRAS2], 106583918 [RRAS2], 106574266 [MRAS], 106575193 [MRAS], 106586304 [MRAS]).
* rash group activates RAF1b/RAF1a/raf1b and araf/106580530 [ARAF].
* rash group is linked to map3k1/106562896 [MAP3K1] (relation type not given).
* araf/106580530 [ARAF] activates map2k1 and map2k2a group (map2k2a, map2k2b, mp2k2, 106600441 [MAP2K2]) by phosphorylation.
* map2k2a group phosphorylates mapk1 group (mapk1, mk03, 106600714 [ERK], 106592057 [ERK]).
* mapk1 group binds lamtor3.
* mapk1 group phosphorylates mapta/106600872 [MAPT]/106607459 [MAPT], stmn1b/stathmin/STMN1, pla2g4ab group (pla2g4ab, pla2g4f.1, 106599096 [PLA2G4], 106577847 [PLA2G4], 106577820 [PLA2G4], 106577823 [PLA2G4], 106583972 [PLA2G4]), mknk1 group (mknk1, 106569835 [MKNK], 106613848 [MKNK], 106584368 [MKNK]), rps6ka1 group (rps6ka1, 106612640 [RPS6KA], 106612512 [RPS6KA], 106603065 [RPS6KA], 106604080 [RPS6KA], 106563584 [RPS6KA], 106579471 [RPS6KA], 106589820 [RPS6KA], 106590479 [RPS6KA]), elk1, 106565630 [ELK4]/106583110 [ELK4] and the complex of mycb group (mycb, mych, myc, 106578682 [MYC], c-myc) + MAX group (MAX, max, 106611077 [MAX], 106571089 [MAX]).
* lamtor3 binds map2k1 and map2k2a group.
* map2k1 phosphorylates mapk1 group.
* rps6ka1 group phosphorylates atf4 group (atf4, 106591110 [ATF4], 106607446 [ATF4], 106564394 [ATF4]).
* mknk1 group phosphorylates atf4 group.
* RAF1b/RAF1a/raf1b phosphorylates map2k1 and map2k2a group.
* map3k1/106562896 [MAP3K1] phosphorylates ikbkb group (ikbkb, ikbkg, 106579286 [IKBKA], 106579422 [IKBKA], 106589264 [IKBKA], 106572992 [IKBKG], 106592447 [IKBKG]), map2k4b group (map2k4b, map2k4, 106601504 [MAP2K4], 106578855 [MAP2K4]), map2k1 and map2k2a group.
* ikbkb group acts indirectly on nfkb2 group (nfkb2, relb, 106604768 [NFKB1], 106611703 [NFKB1], 106606070 [NFKB2], 106608684 [RELA], 106577543 [RELA]).
* map2k4b group binds mapk8ip3/106583929 [MAPK8IP3], crk group (crk, 106566436 [CRK], 106603721 [CRK], 106563168 [CRK], 106580783 [CRK], 106567578 [CRK]), flna and arrb1 group (arrb1, 106603582 [ARRB], 106608931 [ARRB], 106567894 [ARRB], 106577890 [ARRB]).
* map2k4b group phosphorylates mapk8 group (mapk8, mapk10, mapk9, 106560362 [JNK], 106604910 [JNK], 106576863 [JNK], 106579004 [JNK], 106589346 [JNK]).
* mapk8ip3/106583929 [MAPK8IP3] binds map3k1/106562896 [MAP3K1].
* mapk8 group binds mapk8ip3/106583929 [MAPK8IP3] and crk group.
* mapk8 group phosphorylates jun group (jun, JUN, fosaa, 106569413 [JUN], 106568560 [JUN], 106572830 [JUN], 106591288 [FOS], 106608293 [FOS], 106608294 [FOS], 106571028 [FOS], 106571032 [FOS]), JUND, elk1 and tp53/P53/106577554 [TP53].
* mapk8 group inhibits nfatc1 group (nfatc1, 106583607 [NFATC1], 106605067 [NFATC1], 106569777 [NFATC1]) and 106573250 [NFATC3] group (106573250 [NFATC3], 106561519 [NFATC3], 106562446 [NFATC3], 106587624 [NFATC3]) by phosphorylation.
* KAPCB group phosphorylates RAP1B/RAP1A/106576640 [RAP1B].
* Diacylglycerol activates 106564882 [PRKCA] group (106564882 [PRKCA], 106594520 [PRKCB], 106563990 [PRKCB], 106563994 [PRKCB], 106593748 [PRKCB]) and KAPCB group.
* 106564882 [PRKCA] group phosphorylates rash group and RAF1b/RAF1a/raf1b.
* cacna1bb group (cacna1bb, cacna1eb, cacna1ea, cacna1g, cacna2d4, cacnb2a, cacnb3a, cacng5b, 106606768 [CACNA1A], 106606804 [CACNA1A], 106567450 [CACNA1B], 106585428 [CACNA1B], 106579993 [CACNA1B], 106566685 [CACNA1D], 106571974 [CACNA1D], 106583449 [CACNA1D], 106565299 [CACNA1D], 106599779 [CACNA1E], 106584318 [CACNA1E], 106572493 [CACNA1F], 106578905 [CACNA1G], 106606743 [CACNA1I], 106567031 [CACNA1S], 106583479 [CACNA1S], 106565294 [CACNA1S], 106573448 [CACNA2D1], 106576572 [CACNA2D1], 106561208 [CACNA2D1], 106565177 [CACNA2D2], 106566000 [CACNA2D2], 106582605 [CACNA2D2], 106565153 [CACNA2D3], 106583452 [CACNA2D3], 106565298 [CACNA2D3], 106565323 [CACNA2D3], 106584529 [CACNA2D4], 106600985 [CACNB1], 106607253 [CACNB1], 106578706 [CACNB2], 106575807 [CACNB4], 106586393 [CACNB4], 106582346 [CACNB4], 106585672 [CACNG1], 106601772 [CACNG1], 106564879 [CACNG1], 106601533 [CACNG2], 106601469 [CACNG2], 106606871 [CACNG2], 106594488 [CACNG3], 106602081 [CACNG3], 106595341 [CACNG3], 106586345 [CACNG4], 106601773 [CACNG4], 106606650 [CACNG4], 106564880 [CACNG4], 106585659 [CACNG5], 106606715 [CACNG5], 106564881 [CACNG5], 106595108 [CACNG5], 106576934 [CACNG6], 106606119 [CACNG6], 106570000 [CACNG6], 106588442 [CACNG6], 106575226 [CACNG7], 106605807 [CACNG7], 106605811 [CACNG7], 106570002 [CACNG7], 106588444 [CACNG7], 106576929 [CACNG8], 106605817 [CACNG8], 106570001 [CACNG8], 106588443 [CACNG8]) is linked to rasgrf1 group (rasgrf1, 106573487 [RASGRF1], 106561157 [RASGRF2], 106568132 [RASGRF2]) and rasgrp4 group (rasgrp4, rasgrp2, rasgrp3, 106589171 [RASGRP1], 106611065 [RASGRP1], 106608563 [RASGRP2], 106606711 [RASGRP3]) via Calcium cation.
* rasgrp4 group activates rash group.
* rasgrf1 group activates rash group.
* egf group (egf, ereg, FGF1, fgf1, fgf2, fgf10a, fgf16, fgf18a, FGF6, fgf20b, fgf8a, fgf10, fgf3, fgf17, fgf21, ngfa, ngfb, ntf3, INS, igf2b, pdgfc, pdgfd, csf1a, kitlga, kitlg, vegfab, vegfb, pgfb, vegfc, vegfd, angpt1, angpt2b, efna2b, gdnf, gdnfb, artn, 106565349 [TGFA], 106583550 [TGFA], 106604591 [FGF2], 106606274 [FGF], 106588752 [FGF], 106603257 [FGF], 106602193 [FGF], 106602194 [FGF], 106604596 [FGF], 106611619 [FGF], 106611819 [FGF], 106609473 [FGF], 106562463 [FGF], 106562498 [FGF], 106561973 [FGF], 106561974 [FGF], 106570895 [FGF], 106573153 [FGF], 106561637 [FGF], 106561638 [FGF], 106568123 [FGF], 106580010 [FGF], 106564590 [FGF], 106613753 [FGF], 106568156 [FGF], 106576263 [FGF], 106587666 [FGF], 106585924 [FGF], 106584266 [FGF], 106584957 [FGF], 106587135 [FGF], 106587136 [FGF], 106586997 [FGF19], 106576344 [FGF23], 106609464 [FGF23], 106609463 [FGF23], 106561358 [FGF23], 106573277 [FGF23], 106566077 [NGFB], 106566305 [NGFB], 106563519 [BDNF], 106587487 [BDNF], 106612054 [INS], 106609475 [IGF1], 100136517 [IGF1], 106590378 [PDGFA], 106601849 [PDGFA], 106606462 [PDGFA], 106564521 [PDGFA], 106564525 [PDGFA], 106591430 [PDGFB], 106592643 [PDGFB], 106581363 [PDGFC_D], 106565101 [CSF1], 106576341 [KITLG], 106584182 [VEGFA], 106605015 [VEGFA], 106571482 [VEGFA], 106593515 [PGF], 106571724 [PGF], 106602932 [VEGFC_D], 106609067 [VEGFC_D], 106610161 [VEGFC_D], 106563734 [VEGFC_D], 106609646 [HGF], 106573447 [HGF], 106576483 [HGF], 106561209 [HGF], 106563779 [ANGPT1], 106570047 [ANGPT1], 106591204 [ANGPT1], 106595324 [ANGPT1], 106597178 [ANGPT1], 106596162 [ANGPT1], 106612545 [ANGPT2], 106589817 [ANGPT2], 106589155 [ANGPT2], 106589146 [ANGPT2], 106570832 [EFNA], 106566624 [EFNA], 106574320 [EFNA], 106605933 [EFNA], 106575452 [EFNA], 106575486 [EFNA], 106574641 [EFNA], 106563326 [EFNA], 106613575 [EFNA], 106570105 [EFNA], 106570106 [EFNA], 106580594 [EFNA], 106585191 [EFNA], 106598406 [EFNA], 106588171 [EFNA], 106588172 [EFNA], 106595655 [EFNA], 106568186 [GDNF], 106569826 [NRTN], 106573557 [NRTN], 106613707 [NRTN], 106568971 [ARTN], 106598943 [ARTN], 106584185 [ARTN], 106590535 [PSPN], 106564446 [PSPN]) activates erbb2 group (erbb2, erbb4b, erbb4, fgfr1b, fgfr1a, fgfr2, fgfr4, ngfrb, ntrk2a, igf1ra, pdgfra, pgfrb, kita, flt3, flt1, flt4, kdr, met, tek, epha2b, epha2, ret, 106600426 [EGFR], 106569312 [EGFR], 106579586 [EGFR], 106590362 [EGFR], 106567054 [ERBB3], 106572678 [ERBB3], 106565537 [ERBB3], 106583220 [ERBB3], 106575810 [ERBB4], 106592198 [ERBB4], 106567959 [FGFR1], 106585563 [FGFR1], 106568122 [FGFR2], 106579428 [FGFR2], 106603480 [FGFR4], 106601618 [NGFR], 106601645 [NGFR], 106597526 [NGFR], 106606109 [NGFR], 106581868 [NTRK1], 106605284 [NTRK1], 106562076 [NTRK2], 106568346 [NTRK2], 106580092 [NTRK2], 106583950 [INSR], 106560567 [INSR], 106600510 [INSR], 106573762 [IGF1R], 106588078 [IGF1R], 106560269 [PDGFRA], 106604848 [PDGFRB], 106611876 [PDGFRB], 106602933 [CSF1R], 106604846 [CSF1R], 106611874 [CSF1R], 100329180 [CSF1R], 106560270 [KIT], 106591942 [KIT], 106590453 [FLT3], 106604726 [FLT1], 106611743 [FLT1], 106591469 [FLT1], 106573120 [MET], 106572015 [EPHA2], 106565994 [EPHA2], 106604566 [RET]).
* gng12a group (gng12a, 106593532 [GNA12], 106598933 [GNG12], 106606473 [GNG12], 106606536 [GNG12], 106560325 [GNG12], 106584173 [GNG12]) activates rasa2.
* rasa2 inhibits rash group.
* sos2 group (sos2, 106584773 [SOS], 106611443 [SOS], 106564790 [SOS]) binds grb2 group (grb2, 106587111 [GRB2], 106607067 [GRB2], 106564671 [GRB2]).
* sos2 group activates rash group.
* grb2 group binds erbb2 group.
* 106567758 [NF1] group (106567758 [NF1], 106581254 [NF1], 106603288 [NF1], 106613084 [NF1]) inhibits rash group.
* 106580138 [RASA1]/106585767 [RASA1] inhibits rash group.
* ptprr group (ptprr, ptpn5, ptn7, dusp3a, 106584593 [PTPN5], 106572094 [PTPN7], 106583869 [DUSP3]) inhibits mapk1 group by dephosphorylation.
* DUS5 group (DUS5, dusp2, dusp5, dusp7, DUS7, dusp6, dusp10, 106604105 [DUSP1], 106611914 [DUSP1], 106568147 [DUSP2S], si:ch211-195b15.8, 106566750 [DUSP2S], 106563492 [DUSP2S], 106583919 [DUSP2S], 106561046 [DUSP2S], 106584592 [DUSP2S], 106596522 [DUSP2S], 106573116 [DUSP6], 106571212 [DUSP10]) inhibits mapk1 group by dephosphorylation.
* HSP70 group (HSP70, hspa1b, hsp70, hsc70, hspa8, 106601018 [HSPA1_6_8], 106607232 [HSPA1_6_8], 106607282 [HSPA1_6_8], 106567641 [HSPA1_6_8], 106572869 [HSPA1_6_8], 106613013 [HSPA1_6_8]) inhibits mapk8 group.
* ppp3cb group (ppp3cb, ppp3ca, pp2bc, canb1, 106603034 [PPP3C], 106608629 [PPP3C], 106612112 [PPP3C], 106580517 [PPP3C], 106563625 [PPP3C], 106568136 [PPP3C], 106585124 [PPP3C], 106586010 [PPP3R], 106578839 [PPP3R], 106589933 [PPP3R]) dephosphorylates nfatc1 group and 106573250 [NFATC3] group.
* The complex of 106604182 [SRF] group (106604182 [SRF], 106584839 [SRF], 106564784 [SRF], 106576882 [SRF]) + 106565630 [ELK4]/106583110 [ELK4] + elk1 induces expression of fosaa group (fosaa, 106591288 [FOS], 106608293 [FOS], 106608294 [FOS], 106571028 [FOS], 106571032 [FOS]).
* 106604182 [SRF] group binds elk1 and 106565630 [ELK4]/106583110 [ELK4].
* RAC1 group (RAC1, rac1, CDC42, cdc42, RAC2, rac3b, 106609976 [RAC1], 106601744 [RAC1], 106606203 [RAC1], 106605852 [CDC42], 106588426 [CDC42], 106610298 [RAC3], 106606208 [RAC3], 106595201 [RAC3]) activates map3k1/106562896 [MAP3K1] and pak3 group (pak3, pak2b, 106612881 [PAK1], 106595470 [PAK2], 106594148 [PAK2], 106595887 [PAK2], 106584354 [PAK2]).
* pak3 group phosphorylates map3k3 group (map3k3, 106574243 [MAP3K2], 106575171 [MAP3K2], 106606859 [MAP3K3], 106590696 [MAP3K3]).
* map4k4 group (map4k4, tnik, 106582256 [MAP4K4], 106611981 [MAP4K4]) phosphorylates map3k1/106562896 [MAP3K1].
* map4k3a group (map4k3a, 106577155 [MAP4K3], 106608247 [MAP4K3], 106585154 [MAP4K3]) phosphorylates map3k1/106562896 [MAP3K1].
* map3k9 group (map3k9, map3k10, map3k21, 106610814 [MLK4]) phosphorylates 106587435 [MAP2K7]/106564723 [MAP2K7].
* 106587435 [MAP2K7]/106564723 [MAP2K7] binds mapk8ip3/106583929 [MAPK8IP3].
* 106587435 [MAP2K7]/106564723 [MAP2K7] phosphorylates mapk8 group.
* m3k8/106578553 [MAP3K8] phosphorylates m3k14/106607326 [MAP3K14]/106579033 [MAP3K14], ikbkb group, map2k1 and map2k2a group.
* m3k14/106607326 [MAP3K14]/106579033 [MAP3K14] acts indirectly on nfkb2 group.
* m3k14/106607326 [MAP3K14]/106579033 [MAP3K14] phosphorylates ikbkb group.
* ppm1nb group (ppm1nb, ppm1aa, ppm1ab, ppm1a, 106612376 [PPM1A], 106598722 [PPM1A]) inhibits mkk6a group (mkk6a, map2k6, mkk6c, 106601934 [MAP2K6], 106606355 [MAP2K6], 106606359 [MAP2K6]), 106587435 [MAP2K7]/106564723 [MAP2K7] and map2k4b group by dephosphorylation.
* mkk6a group phosphorylates MK12 group (MK12, mapk14a, mapk12a, p38b, mapk13, p38a, 106609456 [P38], 106561402 [P38], 106566975 [P38], 106572737 [P38], 106572761 [P38], 106566105 [P38], 106566106 [P38], 106576244 [P38]).
* MK12 group phosphorylates atf2/106582491 [ATF2], elk1, tp53/P53/106577554 [TP53], 106565630 [ELK4]/106583110 [ELK4], 106582666 [DDIT3], MAX group, mef2cb group (mef2cb, 106568324 [MEF2C], 106563077 [MEF2C], 100500787 [MEF2C]), mapkapk5/106585864 [MAPKAPK5], MAPK2 group (MAPK2, MAPK3, mapk3, 106583822 [MAPKAPK2], 106565558 [MAPKAPK3]), rps6ka5/rps6ka4/106611337 [RPS6KA5] and cdc25b/106561325 [CDC25B]/106593289 [CDC25B].
* rps6ka5/rps6ka4/106611337 [RPS6KA5] phosphorylates atf4 group.
* MAPK2 group phosphorylates hspb1/106567403 [HSPB1]/106568216 [HSPB1] and atf4 group.
* mapkapk5/106585864 [MAPKAPK5] phosphorylates hspb1/106567403 [HSPB1]/106568216 [HSPB1].
* mapk8ip1a group (mapk8ip1a, 106561607 [MAPK8IP1], 106561900 [MAPK8IP1], 106587053 [MAPK8IP1], 106561234 [MAPK8IP2], 106573413 [MAPK8IP2]) binds mapk8 group, 106587435 [MAP2K7]/106564723 [MAP2K7] and 106608687 [MAP3K11]/106577540 [MAP3K11].
* 106608687 [MAP3K11]/106577540 [MAP3K11] binds mapk8ip3/106583929 [MAPK8IP3].
* 106608687 [MAP3K11]/106577540 [MAP3K11] phosphorylates 106587435 [MAP2K7]/106564723 [MAP2K7].
* dusp2 group (DUS5, dusp2, dusp5, dusp7, DUS7, dusp10, 106568147 [DUSP2S], si:ch211-195b15.8, 106566750 [DUSP2S], 106563492 [DUSP2S], 106583919 [DUSP2S], 106561046 [DUSP2S], 106584592 [DUSP2S], 106596522 [DUSP2S], 106571212 [DUSP10]) inhibits mapk8 group and MK12 group by dephosphorylation.
* 106612562 [MECOM]/106580920 [MECOM] inhibits mapk8 group.
* tnf-alpha-1 group (tnf-alpha-1, tnf-alpha-2, 100136509 [TNF], 106589058 [TNF]) activates tnr1a/106575188 [TNFRSF1A]/106567387 [TNFRSF1A].
* tnr1a/106575188 [TNFRSF1A]/106567387 [TNFRSF1A] is linked to 106562229 [TRADD]/106587422 [TRADD] (relation type not given).
* 106562229 [TRADD]/106587422 [TRADD] activates traf2b group (traf2b, traf2a, 106567744 [TRAF2], 106563303 [TRAF2], 106563020 [TRAF2]).
* 106562229 [TRADD]/106587422 [TRADD] indirectly activates casp3a/casp3b/casp3.
* casp3a/casp3b/casp3 activates stk4/stk3/106570786 [STK3], pak3 group and map3k1/106562896 [MAP3K1].
* traf2b group activates M4K2/map4k2/106608590 [MAP4K2], map3k5 group (map3k5, 106605130 [MAP3K5], 106583027 [MAP3K5], 106571336 [MAP3K5]), map3k1/106562896 [MAP3K1] and tab1/106590780 [MAP3K7IP1].
* tab1/106590780 [MAP3K7IP1] activates map3k7 group (map3k7, 106572417 [MAP3K7], 106610755 [MAP3K7], 106571331 [MAP3K7]).
* map3k7 group phosphorylates m3k14/106607326 [MAP3K14]/106579033 [MAP3K14], ikbkb group, mkk6a group and nlk2 group (nlk2, 106600752 [NLK], 106581270 [NLK], 106583944 [NLK]).
* map3k5 group phosphorylates mkk6a group.
* IL-1b3/106570815 [IL1B]/100136449 [IL1B] activates zmp:0000000936 group (zmp:0000000936, il1rl2, il1rap, 106582258 [IL1R1]).
* zmp:0000000936 group activates myd88.
* myd88 activates irak1/irak4.
* irak1/irak4 indirectly activates 106562692 [TRAF6]/106592035 [TRAF6].
* 106562692 [TRAF6]/106592035 [TRAF6] binds tab1/106590780 [MAP3K7IP1].
* faslg/tnfl6/106579980 [TNFSF6] activates tnr6/106577010 [TNFRSF6].
* tnr6/106577010 [TNFRSF6] activates DAXX/106569963 [DAXX].
* DAXX/106569963 [DAXX] activates map3k5 group.
* TGFB1 group (TGFB1, tgfb1a, tgfb5, tgfb3, TGF-beta, 106584161 [TGFB2], 106605021 [TGFB2], 106612106 [TGFB2], 106590795 [TGFB3], 106608297 [TGFB3], 106571074 [TGFB3]) activates tgfbr2l group (tgfbr2l, tgfr2, 106606173 [TGFBR2], 106588201 [TGFBR2], 106599285 [TGFBR1], 106579675 [TGFBR1], 106569209 [TGFBR1], 106590284 [TGFBR1]).
* tgfbr2l group activates DAXX/106569963 [DAXX].
* map3k12 group (map3k12, map3k13, 106566706 [MAP3K12], 106571953 [MAP3K12], 106582660 [MAP3K12], 106582576 [MAP3K13]) phosphorylates 106587435 [MAP2K7]/106564723 [MAP2K7].
* map3k20 group (map3k20, 106600095 [ZAK], 106581757 [ZAK], 106586235 [ZAK]) phosphorylates 106587435 [MAP2K7]/106564723 [MAP2K7].
* akt3b group (akt3b, akt2, akt3a, 106582637 [AKT], 106585772 [AKT], 106602915 [AKT], 106607890 [AKT], 106610858 [AKT], 106613111 [AKT], 106571474 [AKT]) inhibits map3k5 group and map2k4b group by phosphorylation.
* ptprr group inhibits mapk8 group and MK12 group by dephosphorylation.
* gadd45gb.1 group (gadd45gb.1, GA45A, GA45B, gadd45aa, ga45g, gadd45ga, 106567216 [GADD45], 106563369 [GADD45], 106563370 [GADD45], 106584172 [GADD45]) activates 106611248 [MAP3K4]/106589750 [MAP3K4].
* 106611248 [MAP3K4]/106589750 [MAP3K4] activates mkk6a group by phosphorylation.
* 106607744 [MAP3K7IP2]/106571309 [MAP3K7IP2] binds 106562692 [TRAF6]/106592035 [TRAF6].
* 106607744 [MAP3K7IP2]/106571309 [MAP3K7IP2] activates map3k7 group.
* ecsit binds 106562692 [TRAF6]/106592035 [TRAF6].
* taok3a group (taok3a, taok2b, taok3b, 106579820 [TAO], 106581166 [TAO], 106583946 [TAO], 106600755 [TAO], 106613037 [TAO], 106563797 [TAO], 106568210 [TAO], 106603990 [TAO]) activates mkk6a group by phosphorylation.
* ppm1b/106578933 [PPM1B]/106589410 [PPM1B] inhibits map3k7 group by dephosphorylation.
* ppp5c/106572628 [PPP5C] inhibits map3k5 group by dephosphorylation.
* mapk7 phosphorylates 106572532 [NR4A1] group (106572532 [NR4A1], 106567334 [NR4A1], 106565406 [NR4A1], 106583344 [NR4A1]).

Genes:
* 106606768: voltage-dependent P/Q-type calcium channel subunit alpha-1A-like [K04344]
* 106606804: voltage-dependent P/Q-type calcium channel subunit alpha-1A-like [K04344]
* 106567450: voltage-dependent N-type calcium channel subunit alpha-1B-like [K04849]
* cacna1bb (106563134): voltage-dependent N-type calcium channel subunit alpha-1B-like [K04849]
* 106585428: voltage-dependent N-type calcium channel subunit alpha-1B-like [K04849]
* 106579993: voltage-dependent N-type calcium channel subunit alpha-1B-like [K04849]
* 106566685: voltage-dependent L-type calcium channel subunit alpha-1D-like [K04851]
* 106571974: voltage-dependent L-type calcium channel subunit alpha-1D-like [K04851]
* 106583449: voltage-dependent L-type calcium channel subunit alpha-1D-like [K04851]
* 106565299: voltage-dependent L-type calcium channel subunit alpha-1D-like [K04851]
* 106599779: voltage-dependent R-type calcium channel subunit alpha-1E-like [K04852]
* cacna1eb (106569134): voltage-dependent R-type calcium channel subunit alpha-1E-like [K04852]
* 106584318: voltage-dependent R-type calcium channel subunit alpha-1E-like [K04852]
* cacna1ea (106613910): probable voltage-dependent R-type calcium channel subunit alpha-1E [K04852]
* 106572493: voltage-dependent L-type calcium channel subunit alpha-1D-like [K04853]
* 106578905: voltage-dependent T-type calcium channel subunit alpha-1G-like [K04854]
* cacna1g (106589457): calcium voltage-gated channel subunit alpha1 G [K04854]
* 106606743: voltage-dependent T-type calcium channel subunit alpha-1I-like [K04856]
* 106567031: dihydropyridine-sensitive L-type skeletal muscle calcium channel subunit alpha-1-like [K04857]
* 106583479: dihydropyridine-sensitive L-type skeletal muscle calcium channel subunit alpha-1-like [K04857]
* 106565294: dihydropyridine-sensitive L-type skeletal muscle calcium channel subunit alpha-1-like [K04857]
* 106573448: voltage-dependent calcium channel subunit alpha-2/delta-1-like [K04858]
* 106576572: voltage-dependent calcium channel subunit alpha-2/delta-1-like [K04858]
* 106561208: voltage-dependent calcium channel subunit alpha-2/delta-1-like [K04858]
* 106565177: voltage-dependent calcium channel subunit alpha-2/delta-2-like [K04859]
* 106566000: voltage-dependent calcium channel subunit alpha-2/delta-2-like [K04859]
* 106582605: voltage-dependent calcium channel subunit alpha-2/delta-2-like [K04859]
* 106565153: voltage-dependent calcium channel subunit alpha-2/delta-3-like [K04860]
* 106583452: voltage-dependent calcium channel subunit alpha-2/delta-3-like [K04860]
* 106565298: voltage-dependent calcium channel subunit alpha-2/delta-3-like [K04860]
* 106565323: voltage-dependent calcium channel subunit alpha-2/delta-3-like [K04860]
* 106584529: voltage-dependent calcium channel subunit alpha-2/delta-4-like [K04861]
* cacna2d4 (106561009): calcium voltage-gated channel auxiliary subunit alpha2delta 4 [K04861]
* 106600985: voltage-dependent L-type calcium channel subunit beta-1-like [K04862]
* 106607253: voltage-dependent L-type calcium channel subunit beta-1-like [K04862]
* 106578706: voltage-dependent L-type calcium channel subunit beta-2-like [K04863]
* cacnb2a (100380803): Voltage-dependent L-type calcium channel subunit beta-2 [K04863]
* cacnb3a (106571945): voltage-dependent L-type calcium channel subunit beta-4-like [K04864]
* 106575807: voltage-dependent L-type calcium channel subunit beta-4-like [K04865]
* 106586393: voltage-dependent L-type calcium channel subunit beta-4-like [K04865]
* 106582346: voltage-dependent L-type calcium channel subunit beta-4-like [K04865]
* 106585672: voltage-dependent calcium channel gamma-1 subunit-like [K04866]
* 106601772: voltage-dependent calcium channel gamma-1 subunit-like [K04866]
* 106564879: voltage-dependent calcium channel gamma-1 subunit-like [K04866]
* 106601533: voltage-dependent calcium channel gamma-2 subunit-like [K04867]
* 106601469: voltage-dependent calcium channel gamma-2 subunit [K04867]
* 106606871: voltage-dependent calcium channel gamma-2 subunit-like [K04867]
* 106594488: voltage-dependent calcium channel gamma-3 subunit-like [K04868]
* 106602081: voltage-dependent calcium channel gamma-3 subunit-like [K04868]
* 106595341: voltage-dependent calcium channel gamma-3 subunit-like [K04868]
* 106586345: voltage-dependent calcium channel gamma-4 subunit-like [K04869]
* 106601773: voltage-dependent calcium channel gamma-4 subunit-like [K04869]
* 106606650: voltage-dependent calcium channel gamma-4 subunit-like [K04869]
* 106564880: voltage-dependent calcium channel gamma-4 subunit-like [K04869]
* 106585659: voltage-dependent calcium channel gamma-5 subunit-like [K04870]
* 106606715: voltage-dependent calcium channel gamma-5 subunit-like [K04870]
* cacng5b (106606721): voltage-dependent calcium channel gamma-5 subunit [K04870]
* 106564881: voltage-dependent calcium channel gamma-5 subunit-like [K04870]
* 106595108: voltage-dependent calcium channel gamma-5 subunit-like [K04870]
* 106576934: voltage-dependent calcium channel gamma-6 subunit-like [K04871]
* 106606119: voltage-dependent calcium channel gamma-6 subunit-like [K04871]
* 106570000: voltage-dependent calcium channel gamma-6 subunit-like [K04871]
* 106588442: voltage-dependent calcium channel gamma-6 subunit-like [K04871]
* 106575226: voltage-dependent calcium channel gamma-7 subunit-like [K04872]
* 106605807: voltage-dependent calcium channel gamma-7 subunit-like [K04872]
* 106605811: voltage-dependent calcium channel gamma-7 subunit-like [K04872]
* 106570002: voltage-dependent calcium channel gamma-7 subunit-like [K04872]
* 106588444: voltage-dependent calcium channel gamma-7 subunit-like [K04872]
* 106576929: voltage-dependent calcium channel gamma-4 subunit-like [K04873]
* 106605817: voltage-dependent calcium channel gamma-8 subunit-like [K04873]
* 106570001: voltage-dependent calcium channel gamma-4 subunit-like [K04873]
* 106588443: voltage-dependent calcium channel gamma-4 subunit-like [K04873]
* 106592286: cAMP-dependent protein kinase catalytic subunit alpha-like [K04345; EC 2.7.11.11]
* 106564260: cAMP-dependent protein kinase catalytic subunit alpha-like [K04345; EC 2.7.11.11]
* KAPCB (106569146): cAMP-dependent protein kinase catalytic subunit beta [K04345; EC 2.7.11.11]
* prkacba (106613442): protein kinase cAMP-activated catalytic subunit beta [K04345; EC 2.7.11.11]
* prkacbb (106599750): cAMP-dependent protein kinase catalytic subunit beta-like [K04345; EC 2.7.11.11]
* 106606839: cAMP-dependent protein kinase catalytic subunit alpha [K04345; EC 2.7.11.11]
* 106564882: protein kinase C alpha type [K02677; EC 2.7.11.13]
* 106594520: protein kinase C beta type [K19662; EC 2.7.11.13]
* 106563990: protein kinase C beta type-like [K19662; EC 2.7.11.13]
* 106563994: protein kinase C beta type-like [K19662; EC 2.7.11.13]
* 106593748: protein kinase C beta type-like [K19662; EC 2.7.11.13]
* 106593532: guanine nucleotide-binding protein subunit alpha-12-like [K04346]
* 106598933: guanine nucleotide-binding protein G(I)/G(S)/G(O) subunit gamma-12-like [K04347]
* 106606473: guanine nucleotide-binding protein G(I)/G(S)/G(O) subunit gamma-12-like [K04347]
* 106606536: guanine nucleotide-binding protein G(I)/G(S)/G(O) subunit gamma-12-like [K04347]
* 106560325: guanine nucleotide-binding protein G(I)/G(S)/G(O) subunit gamma-12-like [K04347]
* gng12a (100195016): Guanine nucleotide-binding protein GI/GS/GO subunit gamma-12 [K04347]
* 106584173: guanine nucleotide-binding protein G(I)/G(S)/G(O) subunit gamma-12-like [K04347]
* ppp3cb (106604405): serine/threonine-protein phosphatase 2B catalytic subunit alpha isoform-like [K04348; EC 3.1.3.16]
* 106603034: serine/threonine-protein phosphatase 2B catalytic subunit alpha isoform-like [K04348; EC 3.1.3.16]
* 106608629: serine/threonine-protein phosphatase 2B catalytic subunit alpha isoform [K04348; EC 3.1.3.16]
* 106612112: serine/threonine-protein phosphatase 2B catalytic subunit alpha isoform-like [K04348; EC 3.1.3.16]
* 106580517: serine/threonine-protein phosphatase 2B catalytic subunit gamma isoform-like [K04348; EC 3.1.3.16]
* 106563625: serine/threonine-protein phosphatase 2B catalytic subunit alpha isoform-like [K04348; EC 3.1.3.16]
* 106568136: serine/threonine-protein phosphatase 2B catalytic subunit gamma isoform-like [K04348; EC 3.1.3.16]
* 106585124: serine/threonine-protein phosphatase 2B catalytic subunit gamma isoform-like [K04348; EC 3.1.3.16]
* ppp3ca (100196828): protein phosphatase 3 catalytic subunit alpha [K04348; EC 3.1.3.16]
* pp2bc (100195067): Serine/threonine-protein phosphatase 2B catalytic subunit gamma isoform [K04348; EC 3.1.3.16]
* 106586010: calcineurin subunit B type 1 [K06268]
* 106578839: calcineurin subunit B type 1-like [K06268]
* canb1 (100380679): calcineurin subunit B type 1 [K06268]
* 106589933: calcineurin subunit B type 1-like [K06268]
* 106573487: ras-specific guanine nucleotide-releasing factor 1-like [K04349]
* rasgrf1 (106561174): ras-specific guanine nucleotide-releasing factor 1 [K04349]
* 106561157: ras-specific guanine nucleotide-releasing factor 2-like [K12326]
* 106568132: ras-specific guanine nucleotide-releasing factor 2-like [K12326]
* 106589171: RAS guanyl-releasing protein 1-like [K04350]
* 106611065: RAS guanyl-releasing protein 1-like [K04350]
* rasgrp4 (106591819): RAS guanyl-releasing protein 1-like [K04350]
* 106608563: RAS guanyl-releasing protein 2-like [K12361]
* rasgrp2 (100194852): RAS guanyl-releasing protein 2 [K12361]
* rasgrp2 (106577535): RAS guanyl releasing protein 2 [K12361]
* 106606711: ras guanyl-releasing protein 3-like [K12362]
* rasgrp3 (106576952): ras guanyl-releasing protein 3-like [K12362]
* rapgef2 (106604533): Rap guanine nucleotide exchange factor 2 [K08018]
* 106611555: rap guanine nucleotide exchange factor 2-like [K08018]
* 106567758: neurofibromin [K08052]
* 106581254: neurofibromin-like [K08052]
* 106603288: neurofibromin-like [K08052]
* 106613084: neurofibromin-like [K08052]
* 106580138: ras GTPase-activating protein 1-like [K04352]
* 106585767: ras GTPase-activating protein 1-like [K04352]
* rasa2 (106580875): RAS p21 protein activator 2 [K08053]
* RAP1B (106567206): ras-related protein O-Krev [K04353]
* RAP1B (106572472): ras-related protein Rap-1A-like [K04353]
* RAP1A (106566052): ras-related protein Rap-1A-like [K04353]
* RAP1B (106582744): ras-related protein Rap-1A-like [K04353]
* 106576640: ras-related protein Rap-1b [K07836]
* RAP1B (106593497): ras-related protein Rap-1b [K07836]
* egf (106611584): epidermal growth factor [K04357]
* 106565349: protransforming growth factor alpha-like [K08774]
* 106583550: protransforming growth factor alpha-like [K08774]
* ereg (100286458): Proepiregulin [K09784]
* FGF1 (106603858): putative fibroblast growth factor 1 [K18496]
* fgf1 (100196882): fibroblast growth factor 1 [K18496]
* 106604591: fibroblast growth factor 2-like [K18497]
* fgf2 (106611625): fibroblast growth factor 2 [K18497]
* 106606274: fibroblast growth factor 8-like [K04358]
* fgf10a (106563568): fibroblast growth factor 10-like [K04358]
* 106588752: fibroblast growth factor 8b-like [K04358]
* 106603257: fibroblast growth factor 18-like [K04358]
* fgf16 (106604097): fibroblast growth factor 16 [K04358]
* 106602193: fibroblast growth factor 20-like [K04358]
* 106602194: fibroblast growth factor 20-like [K04358]
* fgf18a (106604790): fibroblast growth factor 18-like [K04358]
* 106604596: fibroblast growth factor 18-like [K04358]
* 106611619: fibroblast growth factor 18-like [K04358]
* 106611819: fibroblast growth factor 18-like [K04358]
* 106609473: fibroblast growth factor 4B-like [K04358]
* 106562463: fibroblast growth factor 7-like [K04358]
* 106562498: fibroblast growth factor 7-like [K04358]
* 106561973: fibroblast growth factor 3-like [K04358]
* 106561974: fibroblast growth factor 4B-like [K04358]
* 106570895: fibroblast growth factor 5-like [K04358]
* 106573153: fibroblast growth factor 4B-like [K04358]
* FGF6 (106573196): fibroblast growth factor 6-like [K04358]
* 106561637: fibroblast growth factor 3-like [K04358]
* 106561638: fibroblast growth factor 4B-like [K04358]
* 106568123: fibroblast growth factor 18-like [K04358]
* 106580010: fibroblast growth factor 17-like [K04358]
* 106564590: fibroblast growth factor 8b-like [K04358]
* fgf20b (106612037): fibroblast growth factor 20-like [K04358]
* 106613753: fibroblast growth factor 10-like [K04358]
* 106568156: fibroblast growth factor 10-like [K04358]
* 106576263: fibroblast growth factor 4B-like [K04358]
* fgf8a (106576696): fibroblast growth factor 8-like [K04358]
* fgf10 (106580601): fibroblast growth factor 10 [K04358]
* 106587666: fibroblast growth factor 7-like [K04358]
* fgf3 (100195676): fibroblast growth factor 3 [K04358]
* 106585924: fibroblast growth factor 5-like [K04358]
* fgf17 (106585328): fibroblast growth factor 17 [K04358]
* 106584266: fibroblast growth factor 10-like [K04358]
* 106584957: fibroblast growth factor 10-like [K04358]
* 106587135: fibroblast growth factor 3-like [K04358]
* 106587136: fibroblast growth factor 4B-like [K04358]
* 106586997: fibroblast growth factor 19-like [K22603]
* fgf21 (106579352): fibroblast growth factor 21-like [K22429]
* 106576344: fibroblast growth factor 23-like [K22428]
* 106609464: fibroblast growth factor 23-like [K22428]
* 106609463: fibroblast growth factor 23-like [K22428]
* 106561358: fibroblast growth factor 23-like [K22428]
* 106573277: fibroblast growth factor 23-like [K22428]
* 106566077: nerve growth factor-like [K02582]
* 106566305: nerve growth factor-like [K02582]
* ngfa (106592688): nerve growth factor-like [K02582]
* ngfb (106582728): nerve growth factor-like [K02582]
* 106563519: brain-derived neurotrophic factor [K04355]
* 106587487: brain-derived neurotrophic factor-like [K04355]
* ntf3 (106593821): neurotrophin 3 [K04356]
* INS (106603941): insulin-like [K04526]
* INS (106567474): insulin [K04526]
* 106612054: insulin-like [K04526]
* 106609475: insulin-like growth factor I [K05459]
* 100136517: insulin-like growth factor I [K05459]
* igf2b (100136550): insulin-like growth factor II [K13769]
* 106590378: platelet-derived growth factor subunit A-like [K04359]
* 106601849: platelet-derived growth factor subunit A-like [K04359]
* 106606462: platelet-derived growth factor subunit A-like [K04359]
* 106564521: platelet-derived growth factor subunit A-like [K04359]
* 106564525: platelet-derived growth factor subunit A-like [K04359]
* 106591430: ell-associated factor Eaf-like [K17386]
* 106592643: alpha-protein kinase 1-like [K17386]
* pdgfc (106604525): platelet derived growth factor C [K05450]
* pdgfc (106611576): platelet-derived growth factor C-like [K05450]
* pdgfd (106613208): platelet derived growth factor D [K05450]
* 106581363: platelet-derived growth factor D-like [K05450]
* 106565101: uncharacterized LOC106565101 [K05453]
* csf1a (106583500): colony stimulating factor 1 [K05453]
* kitlga (106561562): kit ligand-like [K05461]
* kitlg (106573113): KIT ligand [K05461]
* 106576341: uncharacterized LOC106576341 [K05461]
* 106584182: vascular endothelial growth factor A-A [K05448]
* 106605015: vascular endothelial growth factor A-A-like [K05448]
* vegfab (106607898): vascular endothelial growth factor A-A-like [K05448]
* 106571482: vascular endothelial growth factor A-A-like [K05448]
* vegfb (106612094): vascular endothelial growth factor B [K05448]
* 106593515: placenta growth factor-like [K16859]
* pgfb (106611025): placenta growth factor-like [K16859]
* 106571724: vascular endothelial growth factor A-like [K16859]
* 106602932: vascular endothelial growth factor C-like [K05449]
* 106609067: vascular endothelial growth factor D-like [K05449]
* 106610161: vascular endothelial growth factor C-like [K05449]
* 106563734: vascular endothelial growth factor C-like [K05449]
* vegfc (100380462): vascular endothelial growth factor c [K05449]
* vegfd (100195607): Vascular endothelial growth factor D [K05449]
* 106609646: hepatocyte growth factor-like [K05460]
* 106573447: hepatocyte growth factor-like [K05460]
* 106576483: hepatocyte growth factor-like [K05460]
* 106561209: hepatocyte growth factor-like [K05460]
* 106563779: angiopoietin-1-like [K05465]
* 106570047: angiopoietin-1-like [K05465]
* 106591204: angiopoietin-1-like [K05465]
* 106595324: angiopoietin-1-like [K05465]
* angpt1 (106588502): angiopoietin-1-like [K05465]
* 106597178: angiopoietin-1-like [K05465]
* 106596162: angiopoietin-1-like [K05465]
* 106612545: angiopoietin-2-like [K05466]
* angpt2b (106570762): angiopoietin-2-like [K05466]
* 106589817: angiopoietin-2-like [K05466]
* 106589155: angiopoietin-2-like [K05466]
* 106589146: trithorax group protein osa-like [K05466]
* 106570832: ephrin-A2-like [K05462]
* 106566624: ephrin-A5b-like [K05462]
* 106574320: ephrin-A1-like [K05462]
* 106605933: ephrin-A4-like [K05462]
* 106575452: ephrin-A2-like [K05462]
* 106575486: ephrin-A2-like [K05462]
* 106574641: ephrin-A4-like [K05462]
* 106563326: ephrin-A5-like [K05462]
* 106613575: ephrin-A2-like [K05462]
* 106570105: ephrin-A1-like [K05462]
* 106570106: ephrin-A3-like [K05462]
* efna2b (106574064): ephrin-A2-like [K05462]
* 106580594: ephrin-A5-like [K05462]
* 106585191: ephrin-A5b-like [K05462]
* 106598406: ephrin-A1-like [K05462]
* 106588171: ephrin-A3-like [K05462]
* 106588172: ephrin-A1-like [K05462]
* 106595655: ephrin-A3-like [K05462]
* gdnf (106564161): glial cell derived neurotrophic factor [K05452]
* 106568186: glial cell line-derived neurotrophic factor-like [K05452]
* gdnfb (106585911): glial cell line-derived neurotrophic factor-like [K05452]
* 106569826: neurturin-like [K25414]
* 106573557: neurturin-like [K25414]
* 106613707: neurturin-like [K25414]
* 106568971: artemin-like [K25415]
* artn (106560342): artemin [K25415]
* 106598943: artemin-like [K25415]
* 106584185: neurturin-like [K25415]
* 106590535: artemin-like [K25416]
* 106564446: persephin-like [K25416]
* 106600426: epidermal growth factor receptor-like [K04361; EC 2.7.10.1]
* 106569312: epidermal growth factor receptor-like [K04361; EC 2.7.10.1]
* 106579586: melanoma receptor tyrosine-protein kinase-like [K04361; EC 2.7.10.1]
* 106590362: melanoma receptor tyrosine-protein kinase-like [K04361; EC 2.7.10.1]
* erbb2 (106579080): erb-b2 receptor tyrosine kinase 2 [K05083; EC 2.7.10.1]
* 106567054: receptor tyrosine-protein kinase erbB-3-like [K05084; EC 2.7.10.1]
* 106572678: receptor tyrosine-protein kinase erbB-3-like [K05084; EC 2.7.10.1]
* 106565537: receptor tyrosine-protein kinase erbB-3-like [K05084; EC 2.7.10.1]
* 106583220: receptor tyrosine-protein kinase erbB-3-like [K05084; EC 2.7.10.1]
* 106575810: receptor tyrosine-protein kinase erbB-4-like [K05085; EC 2.7.10.1]
* 106592198: receptor tyrosine-protein kinase erbB-4-like [K05085; EC 2.7.10.1]
* erbb4b (106586446): receptor tyrosine-protein kinase erbB-4-like [K05085; EC 2.7.10.1]
* erbb4 (106582203): erb-b2 receptor tyrosine kinase 4 [K05085; EC 2.7.10.1]
* 106567959: fibroblast growth factor receptor 1-A-like [K04362; EC 2.7.10.1]
* fgfr1b (106563063): fibroblast growth factor receptor 1-A-like [K04362; EC 2.7.10.1]
* fgfr1a (106579865): fibroblast growth factor receptor 1-A-like [K04362; EC 2.7.10.1]
* 106585563: fibroblast growth factor receptor 1-A-like [K04362; EC 2.7.10.1]
* 106568122: fibroblast growth factor receptor homolog 1-like [K05093; EC 2.7.10.1]
* fgfr2 (106576891): fibroblast growth factor receptor 2 [K05093; EC 2.7.10.1]
* 106579428: fibroblast growth factor receptor 2-like [K05093; EC 2.7.10.1]
* 106603480: fibroblast growth factor receptor 4-like [K05095; EC 2.7.10.1]
* fgfr4 (106568015): fibroblast growth factor receptor 4-like [K05095; EC 2.7.10.1]
* 106601618: tumor necrosis factor receptor superfamily member 16-like [K02583]
* 106601645: tumor necrosis factor receptor superfamily member 16-like [K02583]
* ngfrb (106579090): tumor necrosis factor receptor superfamily member 16-like [K02583]
* 106597526: tumor necrosis factor receptor superfamily member 16-like [K02583]
* 106606109: death domain-containing membrane protein NRADD-like [K02583]
* 106581868: high affinity nerve growth factor receptor-like [K03176; EC 2.7.10.1]
* 106605284: high affinity nerve growth factor receptor-like [K03176; EC 2.7.10.1]
* 106562076: BDNF/NT-3 growth factors receptor-like [K04360; EC 2.7.10.1]
* 106568346: BDNF/NT-3 growth factors receptor-like [K04360; EC 2.7.10.1]
